A KEGG organism pathway
Organism: Amphimedon queenslandica (sponge) (Eukaryotes > Animals > other Metazoa > Poriferans)
Projected from a reference pathway through KEGG orthologs, so not all of it need apply to this organism.

[Reactions]
- Phosphatidylcholine <=> Arachidonate. Phosphatidylcholine + H2O <=> 1-Acyl-sn-glycero-3-phosphocholine + Arachidonate (R01317, EC 3.1.1.4). Catalysed by phospholipase B1, membrane-associated: 100633874, 105312064.
- Prostaglandin F2alpha => 15-Keto-prostaglandin F2alpha. Prostaglandin F2alpha + NAD+ <=> 15-Keto-prostaglandin F2alpha + NADH + H+ (R02683, EC 1.1.1.141). Catalysed by 15-hydroxyprostaglandin dehydrogenase (NAD): 100636048, 100636174, 100636301, 100636428, 100637361, 100639580, 100639957.
- Prostaglandin H2 <=> Prostaglandin E2 (R02265, EC 5.3.99.3). Catalysed by microsomal prostaglandin-E synthase 2: 100638237, 100640624; cytosolic prostaglandin-E synthase: 100633880.
- Prostaglandin E2 => (5Z,13E)-11alpha-Hydroxy-9,15-dioxoprost-5,13-dienoate. Prostaglandin E2 + NAD+ <=> (5Z,13E)-11alpha-Hydroxy-9,15-dioxoprost-5,13-dienoate + NADH + H+ (R02580, EC 1.1.1.141). Catalysed by 15-hydroxyprostaglandin dehydrogenase (NAD): 100636048, 100636174, 100636301, 100636428, 100637361, 100639580, 100639957.
- (5Z,13E)-11alpha-Hydroxy-9,15-dioxoprost-5,13-dienoate => (5Z)-11alpha-Hydroxy-9,15-dioxoprostanoate. (5Z)-11alpha-Hydroxy-9,15-dioxoprostanoate + NAD+ <=> (5Z,13E)-11alpha-Hydroxy-9,15-dioxoprost-5,13-dienoate + NADH + H+ (R04556, EC 1.3.1.48). Catalysed by prostaglandin reductase 3: 100638977; prostaglandin reductase 1: 100636936, 100637134, 100637260, 100638397.
- (5Z,13E)-11alpha-Hydroxy-9,15-dioxoprost-5,13-dienoate => (5Z)-11alpha-Hydroxy-9,15-dioxoprostanoate. (5Z)-11alpha-Hydroxy-9,15-dioxoprostanoate + NADP+ <=> (5Z,13E)-11alpha-Hydroxy-9,15-dioxoprost-5,13-dienoate + NADPH + H+ (R04557, EC 1.3.1.48). Catalysed by prostaglandin reductase 3: 100638977; prostaglandin reductase 1: 100636936, 100637134, 100637260, 100638397.
- Prostaglandin E2 => Prostaglandin F2alpha. Prostaglandin F2alpha + NADP+ <=> Prostaglandin E2 + NADPH + H+ (R02581, EC 1.1.1.184, 1.1.1.189). Catalysed by carbonyl reductase 1: 100637791.
- Prostaglandin H2 <=> Prostaglandin D2 (R02266, EC 5.3.99.2). Catalysed by prostaglandin-H2 D-isomerase / glutathione transferase: 100638134, 100638262, 100640669, 100640922, 100641045, 100641172, 100641298, 105312876.
- Prostaglandin H2 => Prostaglandin F2alpha. Thioredoxin + Prostaglandin H2 <=> Thioredoxin disulfide + Prostaglandin F2alpha (R09506, EC 1.11.1.20). Catalysed by prostamide/prostaglandin F2alpha synthase: 100632965, 100633093, 100640356.
- Arachidonate => 5(S)-HPETE. Arachidonate + Oxygen <=> 5(S)-HPETE (R01595, EC 1.13.11.34). Catalysed by arachidonate 5-lipoxygenase: 100635761.
- 5(S)-HPETE => Leukotriene A4. 5(S)-HPETE <=> Leukotriene A4 + H2O (R03058, EC 1.13.11.34). Catalysed by arachidonate 5-lipoxygenase: 100635761.
- Leukotriene A4 => Leukotriene B4. Leukotriene A4 + H2O <=> Leukotriene B4 (R03057, EC 3.3.2.6). Catalysed by leukotriene-A4 hydrolase: 100637571.
- Leukotriene B4 => 12-Keto-leukotriene B4. Leukotriene B4 + NAD+ <=> 12-Keto-leukotriene B4 + H+ + NADH (R03863, EC 1.3.1.48). Catalysed by prostaglandin reductase 3: 100638977; prostaglandin reductase 1: 100636936, 100637134, 100637260, 100638397.
- Leukotriene B4 => 12-Keto-leukotriene B4. Leukotriene B4 + NADP+ <=> 12-Keto-leukotriene B4 + H+ + NADPH (R03864, EC 1.3.1.48). Catalysed by prostaglandin reductase 3: 100638977; prostaglandin reductase 1: 100636936, 100637134, 100637260, 100638397.
- Leukotriene C4 => Leukotriene D4. Leukotriene C4 + H2O <=> Leukotriene D4 + L-Glutamate (R09875, EC 3.4.19.14). Catalysed by gamma-glutamyltranspeptidase / glutathione hydrolase / leukotriene-C4 hydrolase: 100636109, 100640194.

This pathway is Arachidonic acid metabolism - Amphimedon queenslandica (sponge).
KEGG pathway aqu00590
Class: Metabolism > Lipid metabolism
